Polynucleobacter sp. JS-JIR-II-50
=================================

Carbohydrate-active enzymes of this genome, by CAZy family (locus or protein name [GenBank protein]).
Taxonomy ID: 2576919
Lineage: cellular organisms; Bacteria; Pseudomonadati; Pseudomonadota; Betaproteobacteria; Burkholderiales; Burkholderiaceae; Polynucleobacter; unclassified Polynucleobacter
Glycoside Hydrolases (GH) in 8 proteins; GlycosylTransferases (GT) in 28 proteins; Carbohydrate Esterases (CE) in 1 proteins; Carbohydrate-Binding Modules (CBM) in 1 proteins

GH3
  FD963_02275 (NagZ) [QWE04894.1]
GH8
  FD963_06490 [QWE03788.1]
GH23
  FD963_05815 [QWE03666.1]
  FD963_09935 [QWE04428.1]
  FD963_02015 [QWE04847.1]
GH33
  FD963_06750 [QWE03835.1]
GH102
  FD963_00845 [QWE04634.1]
GH103
  FD963_07885 [QWE05572.1]
GT2
  FD963_01760 [QWE04801.1]
  FD963_02390 [QWE04914.1]
  FD963_07445 [QWE03964.1]
  FD963_06510 (BcsA) [QWE03792.1]
  FD963_07440 [QWE03963.1]
GT4
  FD963_06950 [QWE03873.1]
  FD963_01750 (fragment) [QWE04799.1]
GT9
  FD963_03050 [QWE05033.1]
  FD963_01375 (WaaC) [QWE04728.1]
  FD963_09090 (WaaF) [QWE04272.1]
  FD963_07450 [QWE03965.1]
GT10
  FD963_01350 [QWE04723.1]
GT19
  FD963_02925 (LpxB) [QWE05008.1]
GT25
  FD963_01345 [QWE04722.1]
GT28
  FD963_00930 (MurG) [QWE04648.1]
GT30
  FD963_08965 [QWE04247.1]
GT41
  FD963_02505 [QWE04936.1]
  FD963_00685 [QWE04606.1]
  FD963_00725 [QWE04612.1]
GT51
  FD963_01190 (MtgA) [QWE04696.1]
  FD963_00500 [QWE04573.1]
GT83
  FD963_02400 [QWE04916.1]
GT104
  FD963_02285 (EarP) [QWE04896.1]
GT119
  FD963_00925 (FtsW) [QWE04647.1]
  FD963_10065 (RodA) [QWE04450.1]
GTnc
  FD963_01670 (PseG) [QWE04785.1]
  FD963_01335 [QWE04720.1]
  FD963_01625 (fragment) [QWE04776.1]
CE11
  FD963_00965 [QWE04654.1]
CBM50
  FD963_03730 [QWE05160.1]